# Terpenoid backbone biosynthesis - Halioxenophilus aromaticivorans
KEGG pathway haro00900
Organism: Halioxenophilus aromaticivorans (Prokaryotes > Bacteria > other Gammaproteobacteria > Halioxenophilus)
Genes are placed on KEGG's reference pathway by orthology. The organism may not use every step.
Only part of this genome's gene assignments is listed here.
Class: Metabolism > Metabolism of terpenoids and polyketides

[C5 isoprenoid biosynthesis, non-mevalonate pathway (module M00096, partly present)]
1) D-Glyceraldehyde 3-phosphate + Pyruvate <=> 1-Deoxy-D-xylulose 5-phosphate. Pyruvate + D-Glyceraldehyde 3-phosphate <=> 1-Deoxy-D-xylulose 5-phosphate + CO2 (R05636, EC 2.2.1.7). Catalysed by 1-deoxy-D-xylulose-5-phosphate synthase: dxs (R50071_38460).
2) 1-Deoxy-D-xylulose 5-phosphate => 2-C-Methyl-D-erythritol 4-phosphate. 2-C-Methyl-D-erythritol 4-phosphate + NADP+ <=> 1-Deoxy-D-xylulose 5-phosphate + NADPH + H+ (R05688, EC 1.1.1.267). Catalysed by 1-deoxy-D-xylulose-5-phosphate reductoisomerase: ispC (R50071_13840).
3) 2-C-Methyl-D-erythritol 4-phosphate => 4-(Cytidine 5'-diphospho)-2-C-methyl-D-erythritol. 2-C-Methyl-D-erythritol 4-phosphate + CTP <=> 4-(Cytidine 5'-diphospho)-2-C-methyl-D-erythritol + Diphosphate (R05633, EC 2.7.7.60). Catalysed by 2-C-methyl-D-erythritol 4-phosphate cytidylyltransferase: ispD (R50071_31710).
4) 4-(Cytidine 5'-diphospho)-2-C-methyl-D-erythritol => 2-Phospho-4-(cytidine 5'-diphospho)-2-C-methyl-D-erythritol. 4-(Cytidine 5'-diphospho)-2-C-methyl-D-erythritol + ATP <=> 2-Phospho-4-(cytidine 5'-diphospho)-2-C-methyl-D-erythritol + ADP (R05634, EC 2.7.1.148). Catalysed by 4-diphosphocytidyl-2-C-methyl-D-erythritol kinase: ispE (R50071_36290).
5) 2-Phospho-4-(cytidine 5'-diphospho)-2-C-methyl-D-erythritol => 2-C-Methyl-D-erythritol 2,4-cyclodiphosphate. 2-Phospho-4-(cytidine 5'-diphospho)-2-C-methyl-D-erythritol <=> 2-C-Methyl-D-erythritol 2,4-cyclodiphosphate + CMP (R05637, EC 4.6.1.12). Catalysed by 2-C-methyl-D-erythritol 2,4-cyclodiphosphate synthase: ispF (R50071_31700).
6) 2-C-Methyl-D-erythritol 2,4-cyclodiphosphate => 1-Hydroxy-2-methyl-2-butenyl 4-diphosphate. 2-C-Methyl-D-erythritol 2,4-cyclodiphosphate + 2 Reduced ferredoxin <=> 1-Hydroxy-2-methyl-2-butenyl 4-diphosphate + H2O + 2 Oxidized ferredoxin (R08689, EC 1.17.7.1). Catalysed by (E)-4-hydroxy-3-methylbut-2-enyl-diphosphate synthase: ispG (R50071_18340). Alternatively: 1-Hydroxy-2-methyl-2-butenyl 4-diphosphate + H2O + Oxidized flavodoxin <=> 2-C-Methyl-D-erythritol 2,4-cyclodiphosphate + Reduced flavodoxin (R10859, EC 1.17.7.3). Catalysed by (E)-4-hydroxy-3-methylbut-2-enyl-diphosphate synthase: ispG.
7) 1-Hydroxy-2-methyl-2-butenyl 4-diphosphate => Isopentenyl diphosphate. 1-Hydroxy-2-methyl-2-butenyl 4-diphosphate + 2 Reduced ferredoxin + 2 H+ <=> Isopentenyl diphosphate + 2 Oxidized ferredoxin + H2O (R05884, EC 1.17.7.4). Catalysed by 4-hydroxy-3-methylbut-2-en-1-yl diphosphate reductase: ispH (R50071_41990).
8) Isopentenyl diphosphate <=> Dimethylallyl diphosphate. Reaction R01123.

[Further reactions]
* Acetyl-CoA <=> Acetoacetyl-CoA. 2 Acetyl-CoA <=> CoA + Acetoacetyl-CoA (R00238, EC 2.3.1.9). Catalysed by acetyl-CoA C-acetyltransferase: R50071_06800, R50071_14170.
* 1-Hydroxy-2-methyl-2-butenyl 4-diphosphate => Dimethylallyl diphosphate. Dimethylallyl diphosphate + 2 Oxidized ferredoxin + H2O <=> 1-Hydroxy-2-methyl-2-butenyl 4-diphosphate + 2 Reduced ferredoxin + 2 H+ (R08210, EC 1.17.7.4). Catalysed by 4-hydroxy-3-methylbut-2-en-1-yl diphosphate reductase: ispH.
* trans,trans-Farnesyl diphosphate => di-trans,poly-cis-Undecaprenyl diphosphate. trans,trans-Farnesyl diphosphate + 8 Isopentenyl diphosphate <=> di-trans,poly-cis-Undecaprenyl diphosphate + 8 Diphosphate (R06447, EC 2.5.1.31). Catalysed by undecaprenyl diphosphate synthase: uppS (R50071_13820).
